One subsystem of Path2Models BMID000000141656, a genome-scale metabolic model of Thermococcus sp. AM4: 10 reactions and 11 genes.
The model assigns no subsystems; reactions are grouped by the KEGG pathway of their KEGG reaction, so a group may be only a fragment of its pathway. Arrows are two-way because the pipeline did not curate directions.

reaction | equation | compartment | EC | gene rule | PMID
GTP 7,8-8,9-dihydrolase (diphosphate-forming) | 3 H2O + GTP <=> 2 H(+) + diphosphate(3-) + formate + 2,5-diamino-4-hydroxy-6-(5-phosphonatoribosylamino)pyrimidine(3-) | intracellular | 3.5.4.25 | TAM4_RS02685 | -
2,5-Diamino-6-hydroxy-4-(5-phosphoribosylamino)-pyrimidine 2-aminohydrolase | H(+) + H2O + 2,5-diamino-4-hydroxy-6-(5-phosphonatoribosylamino)pyrimidine(3-) <=> NH4(+) + 5-amino-6-(5-phospho-D-ribosylamino)uracil | intracellular | 3.5.4.26 | ribD | -
5-amino-6-(5-phosphoribitylamino)uracil:NADP+ 1'-oxidoreductase | H(+) + 5-amino-6-(5-phospho-D-ribosylamino)uracil + NADPH <=> 5-amino-6-(5-phospho-D-ribitylamino)uracil + NADP(+) | intracellular | 1.1.1.193 | ribD | -
FMNH2:NADP+ oxidoreductase | 2 H(+) + flavin mononucleotide + NADPH <=> FMNH2 + NADP(+) | intracellular | 1.5.1.-, 1.5.1.29, 1.5.1.38, 1.5.1.39 | MetaCyc_GJBA_517_MONOMER or MetaCyc_GJBA_571_MONOMER | -
D-ribulose 5-phosphate formate-lyase (L-3,4-dihydroxybutan-2-one 4-phosphate-forming) | H(+) + 1-deoxy-L-glycero-tetrulose 4-phosphate + formate <=> D-ribulose 5-phosphate(2-) | intracellular | 4.1.99.12 | TAM4_RS02685 | -
ATP:FMN adenylyltransferase | H(+) + ATP + flavin mononucleotide <=> diphosphate(3-) + FAD | intracellular | 2.7.7.2 | TAM4_RS06220 | -
CTP:riboflavin 5'-phosphotransferase | H(+) + CDP + flavin mononucleotide <=> riboflavin + CTP(3-) | intracellular | 2.7.1.161 | TAM4_RS01150 | -
6,7-Dimethyl-8-(1-D-ribityl)lumazine:6,7-dimethyl-8-(1-D-ribityl)lumazine 2,3-butanediyltransferase | H(+) + riboflavin + 5-amino-6-(D-ribitylamino)uracil <=> H(+) + 2 6,7-dimethyl-8-(1-D-ribityl)lumazine | intracellular | 2.5.1.9 | TAM4_RS02690 or MetaCyc_GJBA_530_MONOMER | -
5-amino-6-(D-ribitylamino)uracil butanedionetransferase | H(+) + 6,7-dimethyl-8-(1-D-ribityl)lumazine + 2 H2O + phosphate <=> H(+) + 1-deoxy-L-glycero-tetrulose 4-phosphate + 5-amino-6-(D-ribitylamino)uracil | intracellular | 2.5.1.78, 2.5.1.9 | ribH or MetaCyc_GJBA_528_MONOMER | -
ATP:riboflavin 5'-phosphotransferase | H(+) + flavin mononucleotide + ADP <=> riboflavin + ATP | intracellular | 2.7.1.26 | TAM4_RS01150 or MetaCyc_GJBA_1241_MONOMER | -

Genes: TAM4_RS02685, ribD, ribH, MetaCyc_GJBA_528_MONOMER, TAM4_RS02690, MetaCyc_GJBA_530_MONOMER, TAM4_RS01150, TAM4_RS06220, MetaCyc_GJBA_1241_MONOMER, MetaCyc_GJBA_517_MONOMER, MetaCyc_GJBA_571_MONOMER

Subsystem: Riboflavin metabolism